Organism: Cucumis sativus
Source: PlantRegMap
Method: promoter scan with the factor's binding motif, no further support

Genes with the motif in their promoter (125):
Cucsa.263510 Cucsa.024000 Cucsa.285800 Cucsa.284880 Cucsa.363110 Cucsa.312070 Cucsa.086730 Cucsa.232080 Cucsa.351250 Cucsa.198540 Cucsa.140450 Cucsa.271580 Cucsa.010930 Cucsa.398300 Cucsa.121790 Cucsa.254880 Cucsa.206820 Cucsa.062100 Cucsa.384920 Cucsa.235780 Cucsa.041820 Cucsa.112780 Cucsa.135890 Cucsa.284950 Cucsa.102670
Cucsa.048610 Cucsa.312430 Cucsa.388150 Cucsa.199120 Cucsa.323800 Cucsa.067030 Cucsa.288830 Cucsa.383500 Cucsa.119990 Cucsa.038820 Cucsa.346060 Cucsa.286530 Cucsa.134790 Cucsa.174690 Cucsa.364700 Cucsa.161960 Cucsa.232360 Cucsa.148910 Cucsa.048850 Cucsa.251490 Cucsa.285500 Cucsa.067550 Cucsa.334170 Cucsa.395230 Cucsa.313080
Cucsa.091070 Cucsa.194600 Cucsa.282860 Cucsa.044720 Cucsa.108690 Cucsa.307170 Cucsa.283840 Cucsa.135950 Cucsa.149520 Cucsa.183360 Cucsa.217770 Cucsa.289010 Cucsa.176740 Cucsa.252390 Cucsa.272320 Cucsa.157930 Cucsa.395830 Cucsa.256600 Cucsa.050240 Cucsa.370340 Cucsa.288970 Cucsa.041630 Cucsa.178400 Cucsa.043310 Cucsa.134580
Cucsa.072710 Cucsa.144120 Cucsa.343140 Cucsa.073250 Cucsa.205720 Cucsa.122050 Cucsa.397270 Cucsa.255100 Cucsa.241210 Cucsa.140330 Cucsa.095980 Cucsa.239690 Cucsa.117830 Cucsa.350920 Cucsa.349220 Cucsa.198780 Cucsa.331820 Cucsa.350620 Cucsa.258690 Cucsa.123020 Cucsa.360480 Cucsa.346050 Cucsa.092240 Cucsa.042700 Cucsa.241300
Cucsa.109080 Cucsa.111890 Cucsa.160870 Cucsa.335480 Cucsa.254890 Cucsa.264000 Cucsa.065520 Cucsa.123440 Cucsa.010600 Cucsa.232240 Cucsa.109500.4 Cucsa.044630 Cucsa.160210 Cucsa.108000 Cucsa.007150 Cucsa.004530 Cucsa.047190 Cucsa.200150 Cucsa.259010 Cucsa.090870 Cucsa.085670 Cucsa.188640 Cucsa.077650 Cucsa.125390 Cucsa.154980

Regulon: Cucsa.146980 targets
